Organism: Candidatus Entotheonella factor. Proteins placed by automatic annotation (unreviewed entries).

Sub-pathway: heme O from protoheme
Step 1 of 1: heme o synthase (EC 2.5.1.141). Genes: ctaB (ETSY1_24625, W4LFS9)
  heme b + (2E,6E)-farnesyl diphosphate + H2O = Fe(II)-heme o + diphosphate [RHEA:28070]

Pathway: heme O biosynthesis (porphyrin-containing compound metabolism) in Candidatus Entotheonella factor.
